Glycolysis in Rodentibacter ratti

Class: Carbohydrate degradation. Proteins placed by automatic annotation (unreviewed entries).

Sub-pathway: D-glyceraldehyde 3-phosphate and glycerone phosphate from D-glucose
Step 2 of 4: glucose-6-phosphate isomerase (EC 5.3.1.9). Genes: pgi (BKG92_09965, A0A1V3KUI3)
  alpha-D-glucose 6-phosphate = beta-D-fructose 6-phosphate [RHEA:11816]
Step 3 of 4: 6-phosphofructokinase (EC 2.7.1.11). Genes: pfkA (BKG92_08075, A0A1V3KW14)
  beta-D-fructose 6-phosphate + ATP = beta-D-fructose 1,6-bisphosphate + ADP + H(+) [RHEA:16109]
Step 4 of 4: fructose-bisphosphate aldolase (EC 4.1.2.13). Genes: BKG92_08815 (A0A1V3L5T0)
  beta-D-fructose 1,6-bisphosphate = D-glyceraldehyde 3-phosphate + dihydroxyacetone phosphate [RHEA:14729]

Sub-pathway: D-glyceraldehyde 3-phosphate from glycerone phosphate
Step 1 of 1: triose-phosphate isomerase (EC 5.3.1.1). Genes: tpiA (BKG92_00925, A0A1V3L2U3)
  D-glyceraldehyde 3-phosphate = dihydroxyacetone phosphate [RHEA:18585]

Sub-pathway: pyruvate from D-glyceraldehyde 3-phosphate
Step 2 of 5: phosphoglycerate kinase (EC 2.7.2.3). Genes: pgk (BKG92_08820, A0A1V3KVM2)
  (2R)-3-phosphoglycerate + ATP = (2R)-3-phospho-glyceroyl phosphate + ADP [RHEA:14801]
Step 3 of 5: phosphoglycerate mutase (2,3-diphosphoglycerate-dependent) (EC 5.4.2.11); phosphoglycerate mutase (2,3-diphosphoglycerate-independent) (EC 5.4.2.12). Genes: gpmA (BKG92_05840, A0A1V3LA25)
  (2R)-2-phosphoglycerate = (2R)-3-phosphoglycerate [RHEA:15901]
Step 4 of 5: phosphopyruvate hydratase (EC 4.2.1.11). Genes: eno (BKG92_03495, A0A1V3L187)
  (2R)-2-phosphoglycerate = phosphoenolpyruvate + H2O [RHEA:10164]
Step 5 of 5: pyruvate kinase (EC 2.7.1.40). Genes: BKG92_09980 (A0A1V3KV08)
  pyruvate + ATP = phosphoenolpyruvate + ADP + H(+) [RHEA:18157]
